Pyridoxal 5'-phosphate biosynthesis in Streptosporangium sandarakinum

Class: Cofactor biosynthesis. Proteins placed by automatic annotation (unreviewed entries).

Member: pyridoxal 5'-phosphate synthase (glutamine hydrolyzing) (EC 4.3.3.6). Genes: pdxS (HDA43_006203, A0A852V744)
  aldehydo-D-ribose 5-phosphate + D-glyceraldehyde 3-phosphate + L-glutamine = pyridoxal 5'-phosphate + L-glutamate + phosphate + 3 H2O + H(+) [RHEA:31507]
Member: pyridoxal 5'-phosphate synthase (glutamine hydrolyzing) (EC 4.3.3.6); glutaminase (EC 3.5.1.2). Genes: pdxT (HDA43_006207, A0A852V798)
  aldehydo-D-ribose 5-phosphate + D-glyceraldehyde 3-phosphate + L-glutamine = pyridoxal 5'-phosphate + L-glutamate + phosphate + 3 H2O + H(+) [RHEA:31507]
  L-glutamine + H2O = L-glutamate + NH4(+) [RHEA:15889]
